Organism: Mus musculus (translated from human by orthology)
Evidence: text mining, prediction, high-throughput screens or automatic expansion of pathway diagrams; not curated as such by hand

Text-mined or predicted regulation:
Transcription factors without a cited paper, each regulates transcription of [this gene product]: Cebpa, Ets1, Foxp1, Spi1, Stat1 [PAZAR, DoRothEA confidence D]; Cebpb, Elf1, Gtf2b, Sp2, Tbp [ENCODE-proximal]; Creb1, E2f4 [RegNetwork, TRED, DoRothEA confidence D]; Ctcf [ENCODE-proximal, PAZAR, DoRothEA confidence D]; Hnf4a, Runx1 [HOCOMOCO, PAZAR, DoRothEA confidence C]; Nr2c2 [JASPAR, ReMap, DoRothEA confidence C]; Tead2 [ReMap, DoRothEA confidence D]

Target: Rps3a
Identifier: P97351
Protein name: Small ribosomal subunit protein eS1